Staphylococcus aureus infection - Saimiri boliviensis boliviensis (Bolivian squirrel monkey)
KEGG pathway sbq05150
Organism: Saimiri boliviensis boliviensis (Bolivian squirrel monkey) (Eukaryotes > Animals > Mammals > Primates)
Genes are placed on KEGG's reference pathway by orthology. The organism may not use every step.
Class: Human Diseases > Infectious disease: bacterial

Staphylococcus aureus can cause multiple forms of infections ranging from superficial skin infections to food poisoning and life-threatening infections. The organism has several ways to divert the effectiveness of the immune system: secreting immune modulating proteins that inhibit complement activation and neutrophil chemotaxis or lysis, modulating the sensitivity to cationic antimicrobial peptides (such as defensin) by increasing the positive net charge of its cytoplasmic membrane, and expression of superantigens that prevent development of a normal immune response or cause an emetic response when ingested.

[Interactions and regulation (reference wiring, genes placed by orthology)]
* 101044777 [CFH] inhibits the complex of C3 + CFB.
* MBL2/101029843 [MBL] binds MASP1/MASP2.
* MASP1/MASP2 activates C4A.
* The complex of C4A + C2 activates C3.
* C3 activates C5 and C3AR1.
* C5 activates C5AR1.
* CFD binds the complex of C3 + CFB.
* 101028314 [PLG] inhibits 101040997 [IGH] group (101040997 [IGH], 101054381 [IGH], 101033685 [IGH], 101041646 [IGH]) and C3.
* 101040997 [IGH] group activates the complex of C1S + C1R + C1QA/C1QB/C1QC and FCGR2A group (FCGR2A, FCGR2B, 101027415 [FCGR1A], 101040447 [FCGR3]).
* The complex of C1S + C1R + C1QA/C1QB/C1QC activates C4A.
* CFI inhibits C3.
* 101040997 [IGH] group activates FCAR.
* FMLP is linked to FPR3/FPR2 (relation type not given).
* ICAM1 binds the complex of ITGB2 + ITGAL/ITGAM.
* SELP binds SELPLG.
* Lipoteichoic acid is linked to PTAFR (relation type not given).
* PTAFR indirectly activates IL10.

[Genes]
* 104650642: LOW QUALITY PROTEIN: uncharacterized protein LOC104650642 [K07604]
* 101049160: keratin, type I cuticular Ha3-I-like [K07604]
* KRT32 (101052560): keratin, type I cuticular Ha2 [K07604]
* KRT38 (101051584): keratin, type I cuticular Ha8 [K07604]
* KRT37 (101053509): keratin, type I cuticular Ha7 [K07604]
* KRT34 (101051905): keratin, type I cuticular Ha4 [K07604]
* 101054476: keratin, type I cuticular Ha3-I [K07604]
* KRT40 (101054151): keratin, type I cytoskeletal 40 [K07604]
* KRT39 (101054475): keratin, type I cytoskeletal 39 [K07604]
* KRT23 (101053508): keratin, type I cytoskeletal 23 [K07604]
* KRT20 (101027642): keratin, type I cytoskeletal 20 [K07604]
* KRT12 (101050948): keratin, type I cytoskeletal 12 [K07604]
* KRT28 (101032500): keratin, type I cytoskeletal 28 [K07604]
* KRT27 (101032175): keratin, type I cytoskeletal 27 [K07604]
* KRT26 (101032821): keratin, type I cytoskeletal 26 [K07604]
* KRT25 (101033141): keratin, type I cytoskeletal 25 [K07604]
* KRT24 (101033459): keratin, type I cytoskeletal 24 [K07604]
* KRT18 (101047109): keratin, type I cytoskeletal 18 [K07604]
* KRT17 (101053823): keratin, type I cytoskeletal 17 [K07604]
* KRT16 (101053197): keratin, type I cytoskeletal 16 isoform X2 [K07604]
* KRT14 (101050083): keratin, type I cytoskeletal 14 [K07604]
* KRT19 (101027947): keratin, type I cytoskeletal 19 [K07604]
* KRT15 (101052875): keratin, type I cytoskeletal 15 [K07604]
* KRT13 (101050414): keratin, type I cytoskeletal 13 isoform X1 [K07604]
* KRT36 (101051265): keratin, type I cuticular Ha6 [K07604]
* KRT35 (101052222): keratin, type I cuticular Ha5 [K07604]
* KRT9 (101053198): keratin, type I cytoskeletal 9 [K07604]
* 101053824: LOW QUALITY PROTEIN: keratin, type I cuticular Ha7-like [K07604]
* KRT31 (101054152): keratin, type I cuticular Ha1 [K07604]
* 104650055: keratin, type I cuticular Ha3-I-like [K07604]
* KRT10 (101029866): keratin, type I cytoskeletal 10 [K07604]
* FGG (101043315): fibrinogen gamma chain [K03905]
* C3 (101044671): complement C3 [K03990]
* CFB (101036079): complement factor B [K01335; EC 3.4.21.47]
* CFD (101030841): complement factor D [K01334; EC 3.4.21.46]
* 101044777: complement factor H isoform X1 [K04004]
* 101029843: mannose-binding protein A-like [K03991]
* MBL2 (101045108): mannose-binding protein C [K03991]
* MASP1 (101033147): mannan-binding lectin serine protease 1 isoform X1 [K03992; EC 3.4.21.-]
* MASP2 (101047723): mannan-binding lectin serine protease 2 isoform X1 [K03993; EC 3.4.21.104]
* 101040997: immunoglobulin heavy chain [K06856]
* 101054381: immunoglobulin heavy chain [K06856]
* 101033685: immunoglobulin heavy chain [K06856]
* 101041646: immunoglobulin heavy chain [K06856]
* C1QA (101048882): complement C1q subcomponent subunit A [K03986]
* C1QB (101049399): complement C1q subcomponent subunit B [K03987]
* C1QC (101048354): complement C1q subcomponent subunit C [K03988]
* C1R (101033061): complement C1r subcomponent isoform X2 [K01330; EC 3.4.21.41]
* C1S (101034947): complement C1s subcomponent [K01331; EC 3.4.21.42]
* C2 (104650316): complement C2 [K01332; EC 3.4.21.43]
* C4A (101045782): complement C4-A [K03989]
* C5 (101040214): complement C5 [K03994]
* C3AR1 (101038526): C3a anaphylatoxin chemotactic receptor [K04009]
* C5AR1 (101034910): C5a anaphylatoxin chemotactic receptor 1 [K04010]
* 101027415: LOW QUALITY PROTEIN: high affinity immunoglobulin gamma Fc receptor I-like [K06498]
* FCGR2A (101040113): low affinity immunoglobulin gamma Fc region receptor II-a isoform X1 [K06472]
* FCGR2B (101039367): low affinity immunoglobulin gamma Fc region receptor II-b isoform X2 [K12560]
* 101040447: low affinity immunoglobulin gamma Fc region receptor III isoform X2 [K06463]
* FCAR (101052887): immunoglobulin alpha Fc receptor [K06513]
* FPR3 (101040239): N-formyl peptide receptor 3 [K04173]
* FPR2 (101040875): N-formyl peptide receptor 2 [K04173]
* 101028314: plasminogen [K01315; EC 3.4.21.7]
* CFI (101045793): complement factor I isoform X1 [K01333; EC 3.4.21.45]
* SELPLG (101034747): P-selectin glycoprotein ligand 1 [K06544]
* SELP (101049034): P-selectin [K06496]
* ICAM1 (101054438): intercellular adhesion molecule 1 [K06490]
* ITGAL (101049788): integrin alpha-L [K05718]
* ITGAM (101035688): integrin alpha-M isoform X1 [K06461]
* ITGB2 (101053620): integrin beta-2 [K06464]
* 101047470: beta-defensin 4A-like [K21100]
* 101047788: beta-defensin 103 [K23126]
* 101046624: neutrophil defensin 1-like isoform X2 [K05230]
* 101047148: defensin-5 [K05230]
* 101049999: neutrophil defensin 4 [K05230]
* 104650356: theta defensin subunit A-like [K05230]
* 104650357: defensin-5-like [K05230]
* 101050964: theta defensin subunit A-like [K05230]
* CAMP (101039558): cathelicidin antimicrobial peptide [K13916]
* DSG1 (101035746): desmoglein-1 [K07596]
* 101031681: uncharacterized protein LOC101031681 [K10785]
* 101053828: HLA class II histocompatibility antigen, DQ beta 1 chain-like isoform X2 [K06752]
* 101054155: HLA class II histocompatibility antigen, DQ alpha 1 chain-like [K06752]
* 101053201: HLA class II histocompatibility antigen, DQ beta 1 chain isoform X4 [K06752]
* 101054478: HLA class II histocompatibility antigen, DQ alpha 2 chain isoform X1 [K06752]
* 101052879: HLA class II histocompatibility antigen, DRB1-4 beta chain-like [K06752]
* 101034517: HLA class II histocompatibility antigen, DRB1-4 beta chain-like isoform X1 [K06752]
* 101041326: HLA class II histocompatibility antigen, DRB1-4 beta chain-like [K06752]
* 101034208: HLA class II histocompatibility antigen, DRB1-9 beta chain-like [K06752]
* 101041640: mamu class II histocompatibility antigen, DR alpha chain [K06752]
* 101038711: HLA class II histocompatibility antigen, DM beta chain isoform X1 [K06752]
* 104650606: HLA class II histocompatibility antigen, DM alpha chain [K06752]
* 101039757: HLA class II histocompatibility antigen, DO alpha chain [K06752]
* 101039220: HLA class II histocompatibility antigen, DP beta 1 chain [K06752]
* 101040088: HLA class II histocompatibility antigen, DP alpha 1 chain isoform X1 [K06752]
* 101052651: HLA class II histocompatibility antigen, DQ beta 2 chain-like [K06752]
* 101052977: H-2 class II histocompatibility antigen, E-S beta chain-like [K06752]
* PTAFR (101039470): platelet-activating factor receptor [K04279]
* IL10 (101052580): interleukin-10 [K05443]

[Compounds on the reference map, across all species]
FMLP; Lipoteichoic acid

[Related pathways]
* Complement and coagulation cascades; T cell receptor signaling pathway; B cell receptor signaling pathway
